Histidine biosynthesis I

Organism: Oryza glaberrima
Source: Plant Reactome R-OGL-1119509; GO: L-histidine biosynthetic process (GO:0000105)

Inferred computationally, by protein orthology, from the curated rice pathway; names of forms and residue numbers follow that pathway's proteins.

Parent pathway: Amino acid biosynthesis

Steps in order:

1. ATP phosphoribosyltransferase
Inputs: PRPP + ATP
Outputs: phosphoribosyl-ATP + PPi
Location: plastid stroma
Catalysed by: LOC127766652, ATP phosphoribosyltransferase activity (EC 2.4.2.17)
Where:
  PRPP = 5-O-phosphono-alpha-D-ribofuranosyl diphosphate
  phosphoribosyl-ATP = 1-(5-phospho-D-ribosyl)-ATP
Leads to: step 2

2. Phosphoribosyl-ATP pyrophosphatase
Inputs: phosphoribosyl-ATP + H2O
Outputs: PPi + phosphoribosyl-AMP
Location: plastid stroma
Catalysed by: LOC127762639, phosphoribosyl-ATP diphosphatase activity (EC 3.6.1.31)
Where:
  phosphoribosyl-AMP = 1-(5-phospho-beta-D-ribosyl)-5'-AMP
Leads to: step 3

3. Phosphoribosyl-AMP cyclohydrolase
Inputs: phosphoribosyl-AMP + H2O
Outputs: phosphoribosylformiminoAICAR-phosphate
Location: plastid stroma
Catalysed by: LOC127762639, phosphoribosyl-AMP cyclohydrolase activity (EC 3.5.4.19)
Where:
  phosphoribosylformiminoAICAR-phosphate = 1-(5-phospho-beta-D-ribosyl)-5-[(5-phospho-beta-D-ribosylamino)methylideneamino]imidazole-4-carboxamide
Leads to: step 4

4. N-(5'-phospho-D-ribosylformimino)-5-amino-1-(5''-phosphoribosyl)-4- imidazole carboxamide isomerase
Inputs: phosphoribosylformiminoAICAR-phosphate
Outputs: phosphoribulosylformimino-AICAR-P
Location: plastid stroma
Catalysed by: LOC127774009, 1-(5-phosphoribosyl)-5-[(5-phosphoribosylamino)methylideneamino]imidazole-4-carboxamide isomerase activity (EC 5.3.1.16)
Where:
  phosphoribulosylformimino-AICAR-P = 5-[(5-phospho-1-deoxy-D-ribulos-1-ylimino)methylamino]-1-(5-phospho-beta-D-ribosyl)imidazole-4-carboxamide
Leads to: step 5

5. Imidazoleglycerol phosphate synthase
Inputs: phosphoribulosylformimino-AICAR-P + L-Gln
Outputs: D-erythro-imidazole-glycerol-phosphate + L-Glu + AICAR
Location: plastid stroma
Catalysed by: LOC127774009, pentosyltransferase activity (EC 2.4.2)
Where:
  L-Gln = L-glutamine zwitterion
  D-erythro-imidazole-glycerol-phosphate = D-erythro-1-(imidazol-4-yl)glycerol 3-phosphate
  L-Glu = L-glutamate(1-)
  AICAR = 5-amino-1-(5-phospho-D-ribosyl)imidazole-4-carboxamide(2-)
Leads to: step 6

6. Imidazoleglycerol-phosphate dehydratase
Inputs: D-erythro-imidazole-glycerol-phosphate
Outputs: imidazole acetol-phosphate + H2O
Location: plastid stroma
Catalysed by: LOC127772025, imidazoleglycerol-phosphate dehydratase activity (EC 4.2.1.19)
Where:
  imidazole acetol-phosphate = 3-(imidazol-4-yl)-2-oxopropyl dihydrogen phosphate

7. Histidinol-phosphatase
Inputs: L-histidinol-phosphate + H2O
Outputs: L-histidinol + Pi
Location: plastid stroma
Catalysed by: LOC127778364, histidinol-phosphatase activity (EC 3.1.3.15)
Leads to: step 8

8. Histidinol dehydrogenase
Inputs: L-histidinol + NAD+
Outputs: NADH + L-histidinal
Location: plastid stroma
Catalysed by: ORGLA01G0075600, histidinol dehydrogenase activity (EC 1.1.1.23)
Leads to: step 9

9. Histidinol dehydrogenase
Inputs: NAD+ [plastid stroma] + H2O [plastid stroma] + L-histidinal [plastid stroma]
Outputs: L-His [cytosol] + NADH [plastid stroma]
Catalysed by: ORGLA01G0075600 [plastid stroma], histidinol dehydrogenase activity (EC 1.1.1.23)
Where:
  L-His = L-histidine zwitterion

Members (6): LOC127762639, LOC127766652, LOC127772025, LOC127774009, LOC127778364, ORGLA01G0075600